2763667.3 (emmamglass/ProbioticsAndWomensHealth): Sulfur metabolism
Organism: Wansuia hejianensis
4 reactions and 5 genes.
The model file names no subsystems; reactions are grouped by the subsystem or pathway that their identifiers have in BiGG, VMH, KEGG or MetaCyc, so a group may be only a fragment of its pathway.
Gene identifiers with a prefix, such as pam:PANA_1376, appear to be sequence matches in KEGG and can belong to other species.

reaction | equation | compartment | EC | gene rule | PMID
alkanesulfonate, reduced-FMN:oxygen oxidoreductase | Alkanesulfonate + FMNH2 + O2 ⇌ FMN + RCHO + H2O + Sulfite | cytosol | 1.14.14.5 | pam:PANA_1376 | -
thiosulfate:cyanide sulfurtranserase | HCN + H2S2O3 ⇌ Thiocyanate + H+ + Sulfite | cytosol | 2.8.1.1 | rix:RO1_20280 | -
3'-Phospho-5'-Adenylyl Sulfate 3'-Phosphohydrolase | 3-phosphoadenylylsulfate + H2O → APS + Phosphate | cytosol | 3.1.3.7 | csto:CGC58_10835 or bhan:CGC63_05725 | -
Amp,Sulfite:Acceptor Oxidoreductase (Adenosine-5'-Phosphosulfate-Forming) | APS + FADH2 → FAD + AMP + H+ + Sulfite | cytosol | 1.8.99.2 | sri:SELR_27430 | -